Gluconeogenesis in Gemmatimonas aurantiaca T-27

Class: Carbohydrate biosynthesis. Proteins placed by automatic annotation (unreviewed entries).

Member: fructose-bisphosphatase (EC 3.1.3.11). Genes: fbp (GAU_1456, C1A8D8)
  beta-D-fructose 1,6-bisphosphate + H2O = beta-D-fructose 6-phosphate + phosphate [RHEA:11064]
Member: glucose-6-phosphate isomerase (EC 5.3.1.9). Genes: pgi (GAU_1106, C1A7D8)
  alpha-D-glucose 6-phosphate = beta-D-fructose 6-phosphate [RHEA:11816]
Member: triose-phosphate isomerase (EC 5.3.1.1). Genes: tpiA (GAU_1677, C1A909)
  D-glyceraldehyde 3-phosphate = dihydroxyacetone phosphate [RHEA:18585]
Member: phosphoenolpyruvate carboxykinase (ATP) (EC 4.1.1.49). Genes: pckA (GAU_2166, C1A9N1)
  oxaloacetate + ATP = phosphoenolpyruvate + ADP + CO2 [RHEA:18617]
